L-cysteine biosynthesis in Hyphomicrobium facile

Class: Amino-acid biosynthesis. Proteins placed by automatic annotation (unreviewed entries).

Sub-pathway: L-cysteine from L-serine
Step 1 of 2: serine O-acetyltransferase (EC 2.3.1.30). Genes: SAMN04488557_4049 (A0A1I7NWI5)
  L-serine + acetyl-CoA = O-acetyl-L-serine + CoA [RHEA:24560]
